Glycerophospholipid metabolism - Clostridium chauvoei
KEGG pathway cchv00564
Organism: Clostridium chauvoei (Prokaryotes > Bacteria > Clostridia > Clostridium)
Genes are placed on KEGG's reference pathway by orthology. The organism may not use every step.
Class: Metabolism > Lipid metabolism

## Phosphatidylethanolamine (PE) biosynthesis, PA => PS => PE (module M00093, complete in this genome)
(1) Phosphatidate => CDP-diacylglycerol. CTP + Phosphatidate <=> Diphosphate + CDP-diacylglycerol (R01799, EC 2.7.7.41). Catalysed by phosphatidate cytidylyltransferase: BTM20_06810.
(2) CDP-diacylglycerol => Phosphatidylserine. CDP-diacylglycerol + L-Serine <=> CMP + Phosphatidylserine (R01800, EC 2.7.8.8). Catalysed by CDP-diacylglycerol---serine O-phosphatidyltransferase: BTM20_11470.
(3) Phosphatidylserine => Phosphatidylethanolamine. Phosphatidylserine <=> Phosphatidylethanolamine + CO2 (R02055, EC 4.1.1.65). Catalysed by phosphatidylserine decarboxylase: BTM20_00200.

## Further reactions
* 1,2-Diacyl-sn-glycerol => Phosphatidate. ATP + 1,2-Diacyl-sn-glycerol <=> ADP + Phosphatidate (R02240, EC 2.7.1.107). Catalysed by diacylglycerol kinase (ATP): BTM20_05420; diacylglycerol kinase (ATP): BTM20_11465.
* sn-Glycero-3-phosphocholine => sn-Glycerol 3-phosphate + Choline. sn-Glycero-3-phosphocholine + H2O <=> Choline + sn-Glycerol 3-phosphate (R01030, EC 3.1.4.46). Catalysed by glycerophosphoryl diester phosphodiesterase: BTM20_04320, BTM20_11215.
* sn-Glycerol 3-phosphate <=> Glycerone phosphate. sn-Glycerol 3-phosphate + NAD+ <=> Glycerone phosphate + NADH + H+ (R00842, EC 1.1.1.94). Catalysed by glycerol-3-phosphate dehydrogenase (NAD(P)+): BTM20_06510.
* 1-Acyl-sn-glycerol 3-phosphate => Phosphatidate. Phosphatidate + CoA <=> 1-Acyl-sn-glycerol 3-phosphate + Acyl-CoA (R02241, EC 2.3.1.51). Catalysed by 1-acyl-sn-glycerol-3-phosphate acyltransferase: BTM20_13055, BTM20_11435, BTM20_05665.
* sn-Glycerol 3-phosphate <=> Glycerone phosphate. sn-Glycerol 3-phosphate + NADP+ <=> Glycerone phosphate + NADPH + H+ (R00844, EC 1.1.1.94). Catalysed by glycerol-3-phosphate dehydrogenase (NAD(P)+): BTM20_06510.
* sn-Glycerol 3-phosphate <=> Glycerone phosphate. sn-Glycerol 3-phosphate + FAD <=> Glycerone phosphate + FADH2 (R00848, EC 1.1.5.3). Catalysed by glycerol-3-phosphate dehydrogenase: BTM20_02455.
* sn-Glycero-3-phosphoethanolamine => Ethanolamine + sn-Glycerol 3-phosphate. sn-Glycero-3-phosphoethanolamine + H2O <=> Ethanolamine + sn-Glycerol 3-phosphate (R01470, EC 3.1.4.46). Catalysed by glycerophosphoryl diester phosphodiesterase: BTM20_04320, BTM20_11215.
* CDP-diacylglycerol => Phosphatidylglycerophosphate. CDP-diacylglycerol + sn-Glycerol 3-phosphate <=> CMP + Phosphatidylglycerophosphate (R01801, EC 2.7.8.5). Catalysed by CDP-diacylglycerol---glycerol-3-phosphate 3-phosphatidyltransferase: BTM20_06930.
* Phosphatidylglycerol => Cardiolipin. 2 Phosphatidylglycerol <=> Cardiolipin + Glycerol (R07390, EC 2.7.8.-). Catalysed by cardiolipin synthase A/B: BTM20_01740, BTM20_04020.

## Modules complete in this genome
* Phosphatidylethanolamine (PE) biosynthesis, PA => PS => PE (M00093)
